flavin biosynthesis

Organism: Homo sapiens
Source: HumanCyc (gene list; steps from MetaCyc)
The source copy stores no step order; order and directions below are inferred from shared metabolites.

Reaction steps:
1. ATP + riboflavin => FMN + ADP + H+ (EC 2.7.1.26; RIBOFLAVINKIN-RXN)
   enzyme: riboflavin kinase, encoded by RFK
2. FMN + ATP + H+ <=> FAD + diphosphate (EC 2.7.7.2; FADSYN-RXN)
   enzyme: FAD synthetase, encoded by FLAD1

Genes (2): RFK, FLAD1

Identifier: PWY66-366
Synonyms: riboflavin (vitamin B2) salvage
Pathway class: Flavin Biosynthesis
Expected taxonomic range: Eukaryota; Bacteria; Archaea
